Organism: Paenibacillus lemnae. Proteins placed by automatic annotation (unreviewed entries).

Sub-pathway: UMP from uracil
Step 1 of 1: uracil phosphoribosyltransferase (EC 2.4.2.9). Genes: upp (HII30_01940, A0A848M2Q5)
  UMP + diphosphate = 5-phospho-alpha-D-ribose 1-diphosphate + uracil [RHEA:13017]

Sub-pathway: UMP from uridine
Step 1 of 1: uridine/cytidine kinase (EC 2.7.1.48). Genes: udk (HII30_11810, A0A848M659)
  uridine + ATP = UMP + ADP + H(+) [RHEA:16825]
  cytidine + ATP = CMP + ADP + H(+) [RHEA:24674]

Pathway: UMP biosynthesis via salvage pathway (pyrimidine metabolism) in Paenibacillus lemnae.
